Viral life cycle - HIV-1 - Emydura macquarii macquarii (eastern short-necked turtle)
KEGG pathway emq03250
Organism: Emydura macquarii macquarii (eastern short-necked turtle) (Eukaryotes > Animals > Reptiles > Testudines)
Genes are placed on KEGG's reference pathway by orthology. The organism may not use every step.
Only part of this genome's gene assignments is listed here.
Class: Genetic Information Processing > Information processing in viruses

## Interactions and regulation (reference wiring, genes placed by orthology)
  HGS binds TSG101.

## Genes
  FURIN (137157972): furin [K01349; EC 3.4.21.75]
  CXCR4 (137154223): C-X-C chemokine receptor type 4 [K04189]
  CREBBP (137155114): E1A/CREB-binding protein [K04498; EC 2.3.1.48]
  EP300 (137160755): E1A/CREB-binding protein [K04498; EC 2.3.1.48]
  KAT2A (137148490): histone acetyltransferase [K06062; EC 2.3.1.48]
  KAT2B (137162282): histone acetyltransferase [K06062; EC 2.3.1.48]
  CD4 (137151844): T-cell surface glycoprotein CD4 [K06454]
  PIN1 (137161405): peptidyl-prolyl cis-trans isomerase NIMA-interacting 1 [K09578; EC 5.2.1.8]
  MAP1A (137157960): microtubule-associated protein 1 [K10429]
  MAP1S (137160889): microtubule-associated protein 1 [K10429]
  MAP1B (137167083): microtubule-associated protein 1 [K10429]
  SMARCB1 (137154368): SWI/SNF-related matrix-associated actin-dependent regulator of chromatin subfamily B member 1 [K11648]
  HGS (137152516): hepatocyte growth factor-regulated tyrosine kinase substrate [K12182]
  TSG101 (137148111): ESCRT-I complex subunit TSG101 [K12183]
  XPO1 (137164369): exportin-1 [K14290]
  NUP153 (137166608): nuclear pore complex protein Nup153 [K14296]
  SUPT4H1 (137146464): transcription elongation factor SPT4 [K15171]
  SUPT5H (137158838): transcription elongation factor SPT5 [K15172]
  CCNT1 (137140974): cyclin T [K15188]
  CCNT2 (137153772): cyclin T [K15188]
  TNPO3 (137144592): transportin-3 [K15436]
  BICD1 (137145424): protein bicaudal D [K18739]
  137149645: protein bicaudal D [K18739]
  BICD2 (137150319): protein bicaudal D [K18739]
  SAMHD1 (137157229): deoxynucleoside triphosphate triphosphohydrolase SAMHD1 [K22544; EC 3.1.5.-]
  MDFIC (137163851): MyoD family inhibitor domain-containing protein [K27688]
